A KEGG organism pathway
Organism: Hyphococcus flavus (Prokaryotes > Bacteria > Alphaproteobacteria > Hyphococcus)
Derived from the reference map by orthology, which does not show that the pathway is active here.

Reactions
* Homogentisate => 4-Maleylacetoacetate. Homogentisate + Oxygen <=> 4-Maleylacetoacetate (R02519, EC 1.13.11.5). Catalysed by homogentisate 1,2-dioxygenase: PUV54_00630.
* 4-Maleylacetoacetate <=> 4-Fumarylacetoacetate (R03181, EC 5.2.1.2). Catalysed by maleylacetoacetate isomerase: maiA (PUV54_10705).
* 4-Fumarylacetoacetate => Fumarate + Acetoacetate. Acetoacetate + Fumarate <=> 4-Fumarylacetoacetate + H2O (R01364, EC 3.7.1.2). Catalysed by fumarylacetoacetate (FAA) hydrolase: PUV54_00615.
* Acrylamide => Acrylic acid. Acrylic acid + Ammonia <=> Acrylamide + H2O (R05551, EC 3.5.1.4). Catalysed by amidase: PUV54_11030, PUV54_09100.
* 2-Phenylacetamide => Phenylacetic acid. 2-Phenylacetamide + H2O <=> Phenylacetic acid + Ammonia (R02540, EC 3.5.1.4). Catalysed by amidase: PUV54_11030, PUV54_09100.
* Phenylacetonitrile => Phenylacetic acid. Phenylacetonitrile + 2 H2O <=> Phenylacetic acid + Ammonia (R07855, EC 3.5.5.1). Catalysed by nitrilase: PUV54_02265, PUV54_03995.

This pathway is Styrene degradation - Hyphococcus flavus.
KEGG pathway hfl00643
Class: Metabolism > Xenobiotics biodegradation and metabolism
